Caprolactam degradation - Cronobacter muytjensii
KEGG pathway cmw00930
Organism: Cronobacter muytjensii (Prokaryotes > Bacteria > Enterobacteria > Cronobacter)
Derived from the reference map by orthology, which does not show that the pathway is active here.
Class: Metabolism > Xenobiotics biodegradation and metabolism

## Reactions
- 5-Carboxy-2-pentenoyl-CoA => (3S)-3-Hydroxyadipyl-CoA. 5-Carboxy-2-pentenoyl-CoA + H2O <=> (3S)-3-Hydroxyadipyl-CoA (R06942, EC 4.2.1.17). Catalysed by 3-hydroxyacyl-CoA dehydrogenase / enoyl-CoA hydratase / 3-hydroxybutyryl-CoA epimerase: fadJ (AFK63_04375); 3-hydroxyacyl-CoA dehydrogenase / enoyl-CoA hydratase / 3-hydroxybutyryl-CoA epimerase / enoyl-CoA isomerase: fadB (AFK63_17075).
- (3S)-3-Hydroxyadipyl-CoA => 3-Oxoadipyl-CoA. (3S)-3-Hydroxyadipyl-CoA + NAD+ <=> 3-Oxoadipyl-CoA + NADH + H+ (R06941, EC 1.1.1.35). Catalysed by 3-hydroxyacyl-CoA dehydrogenase / enoyl-CoA hydratase / 3-hydroxybutyryl-CoA epimerase: fadJ; 3-hydroxyacyl-CoA dehydrogenase / enoyl-CoA hydratase / 3-hydroxybutyryl-CoA epimerase / enoyl-CoA isomerase: fadB.
